Organism: Bipolaris oryzae ATCC 44560. Proteins placed by automatic annotation (unreviewed entries).

Sub-pathway: L-tryptophan from chorismate
Step 4 of 5: indole-3-glycerol-phosphate synthase (EC 4.1.1.48); phosphoribosylanthranilate isomerase (EC 5.3.1.24); anthranilate synthase (EC 4.1.3.27). Genes: COCMIDRAFT_79979 (W6ZUI9)
  1-(2-carboxyphenylamino)-1-deoxy-D-ribulose 5-phosphate + H(+) = (1S,2R)-1-C-(indol-3-yl)glycerol 3-phosphate + CO2 + H2O [RHEA:23476]
  N-(5-phospho-beta-D-ribosyl)anthranilate = 1-(2-carboxyphenylamino)-1-deoxy-D-ribulose 5-phosphate [RHEA:21540]
  chorismate + L-glutamine = anthranilate + pyruvate + L-glutamate + H(+) [RHEA:21732]
Step 5 of 5: tryptophan synthase (EC 4.2.1.20). Genes: COCMIDRAFT_101135 (W6Z6Y1)
  (1S,2R)-1-C-(indol-3-yl)glycerol 3-phosphate + L-serine = D-glyceraldehyde 3-phosphate + L-tryptophan + H2O [RHEA:10532]

Not placed at a step:
Other members. Genes: COCMIDRAFT_884 (W6ZSD9)

Pathway: L-tryptophan biosynthesis (amino-acid biosynthesis) in Bipolaris oryzae ATCC 44560.
